(R)-mevalonate biosynthesis in Coffea arabica

Class: Metabolic intermediate biosynthesis. Proteins placed by automatic annotation (unreviewed entries).

Sub-pathway: (R)-mevalonate from acetyl-CoA
Step 2 of 3: hydroxymethylglutaryl-CoA synthase (EC 2.3.3.10). Genes: LOC113703930 (A0A6P6TTJ4), LOC113707214 (A0A6P6U4Z8)
  acetoacetyl-CoA + acetyl-CoA + H2O = (3S)-3-hydroxy-3-methylglutaryl-CoA + CoA + H(+) [RHEA:10188]
Step 3 of 3: hydroxymethylglutaryl-CoA reductase (NADPH) (EC 1.1.1.34). Genes: HMGR1 (F2XHJ1), LOC113698723 (A0A6P6T7P9), LOC113701753 (A0A6P6TIQ5), LOC113712221 (A0A6P6UNP8)
  (R)-mevalonate + 2 NADP(+) + CoA = (3S)-3-hydroxy-3-methylglutaryl-CoA + 2 NADPH + 2 H(+) [RHEA:15989]
